One subsystem of Fumigatus_GEM (panAsp-GEM), a genome-scale metabolic model of Aspergillus fumigatus: 8 reactions and 7 genes.
The model file names no subsystems; reactions are grouped by the subsystem or pathway that their identifiers have in BiGG, VMH, KEGG or MetaCyc, so a group may be only a fragment of its pathway.

reaction | equation | compartment | EC | gene rule | PMID
ATP:selenate adenylyltransferase | selenate + ATP <=> adenosine 5'-phosphoselenate + diphosphate | cytoplasm | 2.7.7.4 | AFUA_3G06530 | -
O-phosphorylhomoserine:selenocysteine Se-(3-amino-3-carboxypropyl)transferase; O-phosphorylhomoserine phosphate-lyase (adding selenocysteine) | selenocysteine + O-Phosphorylhomoserine <=> L-selenocystathionine + phosphate | nucleus | 2.5.1.48 | AFUA_3G05480 | -
O-phosphorylhomoserine:selenocysteine Se-(3-amino-3-carboxypropyl)transferase; O-phosphorylhomoserine phosphate-lyase (adding selenocysteine) | O-Phosphorylhomoserine + selenocysteine <=> L-selenocystathionine + phosphate | cytoplasm | 2.5.1.48 | AFUA_3G05480 | -
5-methyltetrahydropteroyltri-L-glutamate:L-selenohomocysteine Se-methyltransferase | 5-methyltetrahydropteroyltri-L-glutamate + selenohomocysteine <=> tetrahydropteroyltri-L-glutamate + selenomethionine | cytoplasm | 2.1.1.13, 2.1.1.14 | AFUA_4G07360 | -
Selenomethionine methanethiol-lyase (deaminating) | selenomethionine + H2O <=> Methaneselenol + 2-oxobutanoate + NH3 | cytoplasm | 4.4.1.1, 4.4.1.11 | AFUA_8G04340 | -
Se-methyl-L-selenocysteine methaneselenol-lyase (deaminating; pyruvate-forming) | H2O + selenomethylselenocysteine <=> pyruvate + NH3 + Methaneselenol | cytoplasm | 4.4.1.1, 4.4.1.13 | AFUA_8G04340 or AFUA_7G01590 or AFUA_4G03950 | -
methaneselenol:NADP+ oxidoreductase | Methylselenic acid + 2 NADPH <=> 2 H2O + 2 NADP(+) + Methaneselenol | cytoplasm | 1.8.1.9 | AFUA_4G12990 | -
hydrogen selenide:NADP+ oxidoreductase | hydrogen selenide + 3 H2O + 3 NADP(+) <=> Selenite + 3 NADPH | cytoplasm | 1.8.1.9 | AFUA_4G12990 | -

Subsystem: Selenocompound metabolism